A KEGG organism pathway
Organism: Staphylococcus kloosii (Prokaryotes > Bacteria > Bacilli > Staphylococcus)
Projected from a reference pathway through KEGG orthologs, so not all of it need apply to this organism.

Reactions
  Phenylpyruvate <=> L-Phenylalanine. L-Phenylalanine + 2-Oxoglutarate <=> Phenylpyruvate + L-Glutamate (R00694, EC 2.6.1.9). Catalysed by histidinol-phosphate aminotransferase: C7J89_03860, hisC (C7J89_11865).
  D-Phenylalanine <=> Phenylpyruvate. D-Phenylalanine + 2-Oxoglutarate <=> Phenylpyruvate + D-Glutamate (R01582, EC 2.6.1.21). Catalysed by D-alanine transaminase: dat (C7J89_07165).

This pathway is Phenylalanine metabolism - Staphylococcus kloosii.
KEGG pathway skl00360
Class: Metabolism > Amino acid metabolism
